Pathway: Autophagy - other - Aspergillus flavus
KEGG pathway afv04136
Organism: Aspergillus flavus (Eukaryotes > Fungi > Ascomycetes > Eurotiomycetes)
Derived from the reference map by orthology, which does not show that the pathway is active here.
Class: Cellular Processes > Transport and catabolism

Autophagy is a degradative pathway for the removal of cytoplasmic materials in eukaryotic cells, and is characterized by the formation of a double-membrane structure called the autophagosome, either in a housekeeping capacity or during stress and senescence. The process of autophagy could be divided into several stages: induction, vesicle nucleation, elongation and closure, and fusion and digestion. Most essential autophagic machineries are conserved throughout eukaryotes (see map04140 for animals and map04138 for fungi). This map is for other eukaryotes including plants and protists, where autophagy related genes (ATGs) play similar roles in the life cycle. However, autophagy has been relatively less studied in lower eukaryotes.

Interactions and regulation (reference wiring, genes placed by orthology):
* AFLA_005697 [RAPTOR] binds AFLA_008011 [MTOR].
* AFLA_008011 [MTOR] binds AFLA_002636 [MLST8].
* The complex of AFLA_005697 [RAPTOR] + AFLA_008011 [MTOR] + AFLA_002636 [MLST8] inhibits the complex of AFLA_006992 [ULK2] + AFLA_001407 [ATG13] + AFLA_000971 [ATG11] + AFLA_010744 [ATG101] by phosphorylation.
* The complex of AFLA_005697 [RAPTOR] + AFLA_008011 [MTOR] + AFLA_002636 [MLST8] activates AFLA_009512 [IGBP1].
* AFLA_009512 [IGBP1] activates AFLA_001866 [PPP2C].
* AFLA_001866 [PPP2C] inhibits the complex of AFLA_006992 [ULK2] + AFLA_001407 [ATG13] + AFLA_000971 [ATG11] + AFLA_010744 [ATG101] by dephosphorylation.
* AFLA_006992 [ULK2] activates AFLA_001407 [ATG13].
* AFLA_001407 [ATG13] binds AFLA_010744 [ATG101] and AFLA_000971 [ATG11].
* AFLA_000971 [ATG11] binds AFLA_010744 [ATG101].
* AFLA_010233 [PIK3C3] activates 1-Phosphatidyl-D-myo-inositol by phosphorylation.
* AFLA_002669 [ATG5] binds AFLA_012727 [ATG12].
* The complex of AFLA_012727 [ATG12] + AFLA_002669 [ATG5] indirectly activates AFLA_002722 [GABARAP].
* The complex of AFLA_012727 [ATG12] + AFLA_002669 [ATG5] activates AFLA_005249 [ATG3].
* AFLA_005249 [ATG3] activates AFLA_002722 [GABARAP].
* AFLA_010646 [ATG4] activates AFLA_002722 [GABARAP].
* AFLA_010646 [ATG4] inhibits the complex of AFLA_002722 [GABARAP] + Phosphatidylethanolamine.
* AFLA_012879 [ATG7] activates AFLA_012727 [ATG12] and AFLA_002722 [GABARAP].

Genes:
* AFLA_005697: hypothetical protein [K07204]
* AFLA_008011: hypothetical protein [K07203; EC 2.7.11.1]
* AFLA_002636: hypothetical protein [K08266]
* AFLA_006992: hypothetical protein [K08269; EC 2.7.11.1]
* AFLA_001407: hypothetical protein [K08331]
* AFLA_010744: hypothetical protein [K19730]
* AFLA_000971: hypothetical protein [K08330]
* AFLA_009512: hypothetical protein [K17606]
* AFLA_001866: hypothetical protein [K04382; EC 3.1.3.16]
* AFLA_011171: hypothetical protein [K17907]
* AFLA_001246: hypothetical protein [K17906]
* AFLA_009502: hypothetical protein [K17908]
* AFLA_003436: hypothetical protein [K08334]
* AFLA_010233: hypothetical protein [K00914; EC 2.7.1.137]
* AFLA_006842: hypothetical protein [K08333; EC 2.7.11.1]
* AFLA_012727: hypothetical protein [K08336]
* AFLA_002669: hypothetical protein [K08339]
* AFLA_012879: hypothetical protein [K08337]
* AFLA_005249: hypothetical protein [K08343]
* AFLA_002722: hypothetical protein [K08341]
* AFLA_010646: hypothetical protein [K08342; EC 3.4.22.-]
